L-valine biosynthesis in Microcystis aeruginosa NIES-843

Class: Amino-acid biosynthesis. Proteins placed by automatic annotation (unreviewed entries).

Sub-pathway: L-valine from pyruvate
Step 1 of 4: acetolactate synthase (EC 2.2.1.6). Genes: ilvN (MAE_48120, B0JVP1), ilvG (MAE_50700, B0JX05)
  2 pyruvate + H(+) = (2S)-2-acetolactate + CO2 [RHEA:25249]
Step 4 of 4: branched-chain-amino-acid transaminase (EC 2.6.1.42). Genes: ilvE (MAE_39110, B0JQ09)
  L-leucine + 2-oxoglutarate = 4-methyl-2-oxopentanoate + L-glutamate [RHEA:18321]
  L-isoleucine + 2-oxoglutarate = (S)-3-methyl-2-oxopentanoate + L-glutamate [RHEA:24801]
  L-valine + 2-oxoglutarate = 3-methyl-2-oxobutanoate + L-glutamate [RHEA:24813]
